Lipoprotein biosynthesis (signal peptide cleavage) in Limisphaera ngatamarikiensis

Class: Protein modification. Proteins placed by automatic annotation (unreviewed entries).

Other members. Genes: lspA (G4L39_04220, A0A6M1RME0)
